# One carbon pool by folate - Prevotella fusca
KEGG pathway pfus00670
Organism: Prevotella fusca (Prokaryotes > Bacteria > Bacteroidota > Prevotella)
Genes are placed on KEGG's reference pathway by orthology. The organism may not use every step.
Class: Metabolism > Metabolism of cofactors and vitamins

C1-unit interconversion, prokaryotes (module M00140, complete in this genome)
Step 1: Tetrahydrofolate <=> 5,10-Methylenetetrahydrofolate. 5,10-Methylenetetrahydrofolate + Glycine + H2O <=> Tetrahydrofolate + L-Serine (R00945, EC 2.1.2.1). Catalysed by glycine hydroxymethyltransferase: glyA (ADJ77_02575).
Step 2: 5,10-Methylenetetrahydrofolate <=> 5,10-Methenyltetrahydrofolate. 5,10-Methylenetetrahydrofolate + NADP+ <=> 5,10-Methenyltetrahydrofolate + NADPH (R01220, EC 1.5.1.5). Catalysed by methylenetetrahydrofolate dehydrogenase (NADP+) / methenyltetrahydrofolate cyclohydrolase: ADJ77_03680.
Step 3: 5,10-Methenyltetrahydrofolate <=> 10-Formyltetrahydrofolate. 5,10-Methenyltetrahydrofolate + H2O <=> 10-Formyltetrahydrofolate + H+ (R01655, EC 3.5.4.9). Catalysed by methylenetetrahydrofolate dehydrogenase (NADP+) / methenyltetrahydrofolate cyclohydrolase: ADJ77_03680.
Step 4: 10-Formyltetrahydrofolate <=> Tetrahydrofolate. Tetrahydrofolate + Formate + ATP <=> ADP + Orthophosphate + 10-Formyltetrahydrofolate (R00943, EC 6.3.4.3). Catalysed by formate--tetrahydrofolate ligase: ADJ77_08950.

Further reactions
Tetrahydrofolate <=> 5,10-Methylenetetrahydrofolate. [Protein]-S8-aminomethyldihydrolipoyllysine + Tetrahydrofolate <=> Dihydrolipoylprotein + 5,10-Methylenetetrahydrofolate + Ammonia (R04125, EC 2.1.2.10). Catalysed by glycine cleavage system T protein (aminomethyltransferase): ADJ77_08410.
5,10-Methylenetetrahydrofolate <=> Dihydrofolate. dUMP + 5,10-Methylenetetrahydrofolate <=> Dihydrofolate + dTMP (R02101, EC 2.1.1.45). Catalysed by thymidylate synthase: ADJ77_09555.
Dihydrofolate <=> Tetrahydrofolate. Tetrahydrofolate + NAD+ <=> Dihydrofolate + NADH + H+ (R00936, EC 1.5.1.3). Catalysed by dihydrofolate reductase: ADJ77_09560.
Dihydrofolate <=> Tetrahydrofolate. Tetrahydrofolate + NADP+ <=> Dihydrofolate + NADPH + H+ (R00939, EC 1.5.1.3). Catalysed by dihydrofolate reductase: ADJ77_09560.
5,10-Methenyltetrahydrofolate => Folinic acid. Folinic acid <=> 5,10-Methenyltetrahydrofolate + H2O (R02300, EC 2.1.2.10). Catalysed by glycine cleavage system T protein (aminomethyltransferase): ADJ77_08410.
Folinic acid => 5,10-Methenyltetrahydrofolate. ATP + Folinic acid + H+ <=> ADP + Orthophosphate + 5,10-Methenyltetrahydrofolate (R02301, EC 6.3.3.2). Catalysed by 5-formyltetrahydrofolate cyclo-ligase: ADJ77_02435.
5,10-Methenyltetrahydrofolate <=> 5-Formiminotetrahydrofolate. 5-Formiminotetrahydrofolate + H+ <=> 5,10-Methenyltetrahydrofolate + Ammonia (R02302, EC 4.3.1.4). Catalysed by glutamate formiminotransferase / formiminotetrahydrofolate cyclodeaminase: ADJ77_09620.
5-Formiminotetrahydrofolate <=> Tetrahydrofolate. 5-Formiminotetrahydrofolate + L-Glutamate <=> Tetrahydrofolate + N-Formimino-L-glutamate (R02287, EC 2.1.2.5). Catalysed by glutamate formiminotransferase / formiminotetrahydrofolate cyclodeaminase: ADJ77_09620.
Folinic acid => Tetrahydrofolate. Folinic acid + L-Glutamate <=> Tetrahydrofolate + N-Formyl-L-glutamate (R03189, EC 2.1.2.5). Catalysed by glutamate formiminotransferase / formiminotetrahydrofolate cyclodeaminase: ADJ77_09620.
10-Formyltetrahydrofolate => Tetrahydrofolate. L-Methionyl-tRNA + 10-Formyltetrahydrofolate <=> Tetrahydrofolate + N-Formylmethionyl-tRNA (R03940, EC 2.1.2.9). Catalysed by methionyl-tRNA formyltransferase: ADJ77_02735.
10-Formyltetrahydrofolate <=> Tetrahydrofolate. 10-Formyltetrahydrofolate + 1-(5'-Phosphoribosyl)-5-amino-4-imidazolecarboxamide <=> Tetrahydrofolate + 1-(5'-Phosphoribosyl)-5-formamido-4-imidazolecarboxamide (R04560, EC 2.1.2.3). Catalysed by phosphoribosylaminoimidazolecarboxamide formyltransferase / IMP cyclohydrolase: ADJ77_04470.
Folate => Tetrahydrofolate. Tetrahydrofolate + 2 NAD+ <=> Folate + 2 NADH + 2 H+ (R00937, EC 1.5.1.3). Catalysed by dihydrofolate reductase: ADJ77_09560.
Folate => Tetrahydrofolate. Tetrahydrofolate + 2 NADP+ <=> Folate + 2 NADPH + 2 H+ (R00940, EC 1.5.1.3). Catalysed by dihydrofolate reductase: ADJ77_09560.
Folate <=> Dihydrofolate. Dihydrofolate + NAD+ <=> Folate + NADH + H+ (R02235, EC 1.5.1.3). Catalysed by dihydrofolate reductase: ADJ77_09560.
Folate <=> Dihydrofolate. Dihydrofolate + NADP+ <=> Folate + NADPH + H+ (R02236, EC 1.5.1.3). Catalysed by dihydrofolate reductase: ADJ77_09560.

Modules complete in this genome
C1-unit interconversion, prokaryotes (M00140)
Glycine cleavage system (M00621)
